Propanoate degradation in Staphylococcus lloydii

Class: Organic acid metabolism. Proteins placed by automatic annotation (unreviewed entries).

Member: aconitate hydratase (EC 4.2.1.3); 2-methylisocitrate dehydratase (EC 4.2.1.99). Genes: acnA (ISP08_07380, A0A7T1AY02)
  citrate = D-threo-isocitrate [RHEA:10336]
  (2S,3R)-3-hydroxybutane-1,2,3-tricarboxylate = 2-methyl-cis-aconitate + H2O [RHEA:17941]
